Organism: Arcanobacterium buesumense. Proteins placed by automatic annotation (unreviewed entries).

Sub-pathway: 1,4-dihydroxy-2-naphthoate from chorismate
Step 2 of 7: 2-succinyl-5-enolpyruvyl-6-hydroxy-3-cyclohexene-1-carboxylic-acid synthase (EC 2.2.1.9). Genes: menD (HC352_01395, A0A6H2EK04)
  isochorismate + 2-oxoglutarate + H(+) = 5-enolpyruvoyl-6-hydroxy-2-succinyl-cyclohex-3-ene-1-carboxylate + CO2 [RHEA:25593]
Step 4 of 7: o-succinylbenzoate synthase (EC 4.2.1.113). Genes: menC (HC352_01390, A0A6H2ENH8)
  (1R,6R)-6-hydroxy-2-succinyl-cyclohexa-2,4-diene-1-carboxylate = 2-succinylbenzoate + H2O [RHEA:10196]
Step 6 of 7: 1,4-dihydroxy-2-naphthoyl-CoA synthase (EC 4.1.3.36). Genes: menB (HC352_01385, A0A6H2ENJ4)
  2-succinylbenzoyl-CoA + H(+) = 1,4-dihydroxy-2-naphthoyl-CoA + H2O [RHEA:26562]

Pathway: 1,4-dihydroxy-2-naphthoate biosynthesis (quinol/quinone metabolism) in Arcanobacterium buesumense.
